# RNA polymerase - Plasmodium brasilianum
KEGG pathway pbrs03020
Organism: Plasmodium brasilianum (Eukaryotes > Protists > Alveolates > Apicomplexans)
Projected from a reference pathway through KEGG orthologs, so not all of it need apply to this organism.
Class: Genetic Information Processing > Transcription

[Genes]
MKS88_001627 (92369715): DNA-directed RNA polymerase I subunit RPA1 [K02999; EC 2.7.7.6]
MKS88_002946 (92371034): DNA-directed RNA polymerase I subunit RPA2 [K03002; EC 2.7.7.6]
MKS88_003602 (92371689): DNA-directed RNA polymerase I subunit RPA43 [K03004]
MKS88_002420 (92370508): DNA-directed RNA polymerase II subunit RPB1 [K03006; EC 2.7.7.6]
MKS88_005296 (92373383): DNA-directed RNA polymerase II subunit RPB11 [K03008]
MKS88_001104 (92369193): DNA-directed RNA polymerase II subunit RPB2 [K03010; EC 2.7.7.6]
MKS88_001203 (92369292): DNA-directed RNA polymerase II subunit RPB4 [K03012]
MKS88_002559 (92370647): DNA-directed RNA polymerases I, II, and III subunit RPABC2 [K03014]
MKS88_003332 (92371419): DNA-directed RNA polymerase II subunit RPB7 [K03015]
MKS88_005542 (92373629): DNA-directed RNA polymerases I, II, and III subunit RPABC3 [K03016]
MKS88_000663 (92368753): DNA-directed RNA polymerase II subunit RPB9 [K03017]
MKS88_004279 (92372366): DNA-directed RNA polymerase III subunit RPC1 [K03018; EC 2.7.7.6]
MKS88_001192 (92369281): DNA-directed RNA polymerase III subunit RPC11 [K03019]
MKS88_004807 (92372894): DNA-directed RNA polymerase III subunit RPC2 [K03021; EC 2.7.7.6]
MKS88_002654 (92370742): DNA-directed RNA polymerase III subunit RPC8 [K03022]
MKS88_005005 (92373092): DNA-directed RNA polymerase III subunit RPC6 [K03025]
MKS88_003028 (92371116): DNA-directed RNA polymerases I and III subunit RPAC1 [K03027]
MKS88_004371 (92372458): DNA-directed RNA polymerase subunit alpha [K03040; EC 2.7.7.6]
MKS88_005323 (92373410): DNA-directed RNA polymerase subunit alpha [K03040; EC 2.7.7.6]
